A KEGG organism pathway
Organism: Maniola jurtina (meadow brown) (Eukaryotes > Animals > Insects > Lepidoptera)
Genes are placed on KEGG's reference pathway by orthology. The organism may not use every step.

Reaction sequence 1
Step 1: L-Glutamate => gamma-L-Glutamyl-L-cysteine. ATP + L-Glutamate + L-Cysteine <=> ADP + Orthophosphate + gamma-L-Glutamyl-L-cysteine (R00894, EC 6.3.2.2). Catalysed by glutamate---cysteine ligase catalytic subunit: Gclc (123864296); glutamate---cysteine ligase regulatory subunit: Gclm (123865163).
Step 2: gamma-L-Glutamyl-L-cysteine => Glutathione. ATP + gamma-L-Glutamyl-L-cysteine + Glycine <=> ADP + Orthophosphate + Glutathione (R00497, EC 6.3.2.3). Catalysed by glutathione synthase: 123865396.

Further reactions
* gamma-L-Glutamyl-L-cysteine => L-Cysteine + 5-Oxoproline. gamma-L-Glutamyl-L-cysteine <=> 5-Oxoproline + L-Cysteine (R02743, EC 4.3.2.9). Catalysed by gamma-glutamylcyclotransferase: 123870090, 123871768.
* 5-Oxoproline => L-Glutamate. ATP + 5-Oxoproline + 2 H2O <=> ADP + Orthophosphate + L-Glutamate (R00251, EC 3.5.2.9). Catalysed by 5-oxoprolinase (ATP-hydrolysing): 123865646.
* Glutathione => Glutathione disulfide. Hydrogen peroxide + 2 Glutathione <=> Glutathione disulfide + 2 H2O (R00274, EC 1.11.1.9). Catalysed by glutathione peroxidase: Gtpx (123870353).
* Glutathione => Cys-Gly + L-Glutamate. Glutathione + H2O <=> Cys-Gly + L-Glutamate (R00494, EC 3.4.19.13). Catalysed by gamma-glutamyltranspeptidase / glutathione hydrolase: 123867733; gamma-glutamyltranspeptidase / glutathione hydrolase / leukotriene-C4 hydrolase: 123872371, 123872661.
* Cys-Gly => Glycine + L-Cysteine. Cys-Gly + H2O <=> L-Cysteine + Glycine (R00899, EC 3.4.11.1, 3.4.11.2). Catalysed by leucyl aminopeptidase: Dip-B (123879567); aminopeptidase N: Apn2 (123867409), superdeath (123867604), 123867608, 123867692, 123867886, 123877838; cytosol aminopeptidase: 123870475, S-Lap (123880697).
* Glutathione + L-Amino acid => (5-L-Glutamyl)-L-amino acid + Cys-Gly. Glutathione + L-Amino acid <=> Cys-Gly + (5-L-Glutamyl)-L-amino acid (R01262, EC 2.3.2.2). Catalysed by gamma-glutamyltranspeptidase / glutathione hydrolase: 123867733; gamma-glutamyltranspeptidase / glutathione hydrolase / leukotriene-C4 hydrolase: 123872371, 123872661.
* (5-L-Glutamyl)-L-amino acid <=> 5-Oxoproline + L-Amino acid (R03749, EC 4.3.2.9). Catalysed by gamma-glutamylcyclotransferase: 123870090, 123871768.
* Glutathione => Glutathione disulfide. Insulin + 2 Glutathione <=> Reduced insulin + Glutathione disulfide (R02824, EC 1.8.4.2). Catalysed by protein-disulfide reductase (glutathione): 123876912.
* RX + Glutathione => R-S-Glutathione. RX + Glutathione <=> Halide + R-S-Glutathione (R03522, EC 2.5.1.18). Catalysed by glutathione S-transferase: 123864444, 123864446, 123864447, GSTe3 (123866749), 123868217, GSTo1 (123868218), 123868219, GSTd2 (123868937), 123868956, gfzf (123868958), GSTd1 (123869145), 123870012, GSTt1 (123872726), GSTe6 (123874573), 123875759, 123875931, 123875932, GSTo3 (123878841), 123879827; prostaglandin-H2 D-isomerase / glutathione transferase: 123868651, 123873934, 123873935.
* R-S-Glutathione => R-S-Cysteinylglycine + L-Glutamate. R-S-Glutathione + H2O <=> R-S-Cysteinylglycine + L-Glutamate (R03916, EC 2.3.2.2). Catalysed by gamma-glutamyltranspeptidase / glutathione hydrolase: 123867733; gamma-glutamyltranspeptidase / glutathione hydrolase / leukotriene-C4 hydrolase: 123872371, 123872661.
* R-S-Cysteinylglycine => S-Substituted L-cysteine + Glycine. R-S-Cysteinylglycine + H2O <=> S-Substituted L-cysteine + Glycine (R04951, EC 3.4.11.1, 3.4.11.2). Catalysed by leucyl aminopeptidase: Dip-B; aminopeptidase N: Apn2, superdeath, 123867608, 123867692, 123867886, 123877838; cytosol aminopeptidase: 123870475, S-Lap.
* Glutathione => Glutathione disulfide. Protein dithiol + Glutathione disulfide <=> Protein disulfide + 2 Glutathione (R03915, EC 1.8.4.2). Catalysed by protein-disulfide reductase (glutathione): 123876912.
* Glutathione <=> Cys-Gly + 5-Oxoproline (R11861, EC 4.3.2.7). Catalysed by glutathione-specific gamma-glutamylcyclotransferase: 123876774, 123876838.
* Glutathione => Glutathione disulfide. 2 Glutathione + ROOH <=> Glutathione disulfide + H2O + ROH (R12578, EC 1.11.1.27). Catalysed by peroxiredoxin 6: Prx6a (123880610).
* Spermidine => Spermine. S-Adenosylmethioninamine + Spermidine <=> 5'-Methylthioadenosine + Spermine (R02869, EC 2.5.1.22). Catalysed by spermine synthase: Sms (123866961).
* Tryparedoxin => Tryparedoxin disulfide. 2'-Deoxyribonucleoside diphosphate + Tryparedoxin disulfide + H2O <=> Ribonucleoside diphosphate + Tryparedoxin (R08363, EC 1.17.4.1). Catalysed by ribonucleoside-diphosphate reductase subunit M1: RnrL (123869539); ribonucleoside-diphosphate reductase subunit M2: RnrS (123874593).
* Trypanothione => Trypanothione disulfide. 2'-Deoxyribonucleoside diphosphate + Trypanothione disulfide + H2O <=> Ribonucleoside diphosphate + Trypanothione (R08364, EC 1.17.4.1). Catalysed by ribonucleoside-diphosphate reductase subunit M1: RnrL; ribonucleoside-diphosphate reductase subunit M2: RnrS.
* NADP+ => NADPH. Isocitrate + NADP+ <=> 2-Oxoglutarate + CO2 + NADPH + H+ (R00267, EC 1.1.1.42). Catalysed by isocitrate dehydrogenase: 123864311, Idh (123880921).
* NADP+ => NADPH. 6-Phospho-D-gluconate + NADP+ <=> D-Ribulose 5-phosphate + CO2 + NADPH + H+ (R01528, EC 1.1.1.44). Catalysed by 6-phosphogluconate dehydrogenase: Pgd (123880608).
* NADP+ => NADPH. beta-D-Glucose 6-phosphate + NADP+ <=> D-Glucono-1,5-lactone 6-phosphate + NADPH + H+ (R02736, EC 1.1.1.363, 1.1.1.49). Catalysed by glucose-6-phosphate 1-dehydrogenase: Zw (123866770).
* L-Ornithine => Putrescine. L-Ornithine <=> Putrescine + CO2 (R00670, EC 4.1.1.17). Catalysed by ornithine decarboxylase: 123865204, 123865997, 123865998.
* Putrescine => Spermidine. S-Adenosylmethioninamine + Putrescine <=> 5'-Methylthioadenosine + Spermidine (R01920, EC 2.5.1.16). Catalysed by spermidine synthase: SpdS (123869923).
* Cadaverine => Aminopropylcadaverine. S-Adenosylmethioninamine + Cadaverine <=> 5'-Methylthioadenosine + Aminopropylcadaverine (R08359, EC 2.5.1.16). Catalysed by spermidine synthase: SpdS.

The pathway described above: Glutathione metabolism - Maniola jurtina (meadow brown)
KEGG pathway mju00480
Class: Metabolism > Metabolism of other amino acids

Modules complete in this genome
* Glutathione biosynthesis, glutamate => glutathione (M00118)
